Organism: Alkalibacterium subtropicum. Proteins placed by automatic annotation (unreviewed entries).

Sub-pathway: S-methyl-5-thio-alpha-D-ribose 1-phosphate from S-methyl-5'-thioadenosine (hydrolase route)
Step 1 of 2: adenosylhomocysteine nucleosidase (EC 3.2.2.9); methylthioadenosine nucleosidase (EC 3.2.2.16). Genes: mtnN (SAMN04488102_101115, A0A1I1EDI3)
  S-methyl-5'-thioadenosine + H2O = 5-(methylsulfanyl)-D-ribose + adenine [RHEA:13617]
  S-adenosyl-L-homocysteine + H2O = S-(5-deoxy-D-ribos-5-yl)-L-homocysteine + adenine [RHEA:17805]
  5'-deoxyadenosine + H2O = 5-deoxy-D-ribose + adenine [RHEA:29859]

Pathway: L-methionine biosynthesis via salvage pathway (amino-acid biosynthesis) in Alkalibacterium subtropicum.
